# Homologous recombination - Glutamicibacter mishrai
KEGG pathway gmi03440
Organism: Glutamicibacter mishrai (Prokaryotes > Bacteria > Actinomycetota > Glutamicibacter)
Genes are placed on KEGG's reference pathway by orthology. The organism may not use every step.
Only part of this genome's gene assignments is listed here.
Class: Genetic Information Processing > Replication and repair

[Genes]
- NMP99_05740: polyribonucleotide nucleotidyltransferase [K00962; EC 2.7.7.8]
- ruvC (NMP99_08995): crossover junction endodeoxyribonuclease RuvC [K01159; EC 3.1.21.10]
- dnaB (NMP99_17160): replicative DNA helicase [K02314; EC 5.6.2.3]
- dnaG (NMP99_05120): DNA primase [K02316; EC 2.7.7.101]
- polA (NMP99_09970): DNA polymerase I [K02335; EC 2.7.7.7]
- dnaE (NMP99_10555): DNA polymerase III subunit alpha [K02337; EC 2.7.7.7]
- dnaN (NMP99_00010): DNA polymerase III subunit beta [K02338; EC 2.7.7.7]
- holA (NMP99_08735): DNA polymerase III subunit delta [K02340; EC 2.7.7.7]
- NMP99_03220: DNA polymerase III subunit delta' [K02341; EC 2.7.7.7]
- NMP99_06880: exonuclease domain-containing protein [K02342; EC 2.7.7.7]
- NMP99_10930: 3'-5' exonuclease [K02342; EC 2.7.7.7]
- NMP99_01840: DNA polymerase III subunit gamma and tau [K02343; EC 2.7.7.7]
- ruvB (NMP99_08985): Holliday junction branch migration DNA helicase RuvB [K03551; EC 5.6.2.4]
- recA (NMP99_05865): recombination protein RecA [K03553]
- recO (NMP99_08655): DNA repair protein RecO (recombination protein O) [K03584]
- recF (NMP99_00015): DNA replication and repair protein RecF [K03629]
- recN (NMP99_06165): DNA repair protein RecN (Recombination protein N) [K03631]
- NMP99_02570: RecQ family ATP-dependent DNA helicase [K03654; EC 5.6.2.4]
- NMP99_07505: ATP-dependent DNA helicase RecG [K03655; EC 5.6.2.4]
- pcrA (NMP99_03520): DNA helicase PcrA [K03657; EC 5.6.2.4]
- NMP99_10900: ATP-dependent DNA helicase UvrD2 [K03657; EC 5.6.2.4]
- NMP99_10915: ATP-dependent helicase [K03657; EC 5.6.2.4]
- NMP99_08790: primosomal protein PriA [K04066; EC 5.6.2.4]
